Organism: Fragaria vesca
Source: MapMan bin assignment (PLAZA 5.0)

Genes assigned to this bin (1):
- FvH4_3g16570

MapMan bin: Protein modification > glycosylation > N-linked glycosylation > dolichol-phosphate-linked oligosaccharide precursor assembly > beta-1,4-mannosyl-transferase (ALG1)
Identifier: 18.1.1.4.3
Parent bin: Protein modification > glycosylation > N-linked glycosylation > dolichol-phosphate-linked oligosaccharide precursor assembly
